Pathway: Nitrotoluene degradation - Herbaspirillum hiltneri
KEGG pathway hht00633
Organism: Herbaspirillum hiltneri (Prokaryotes > Bacteria > Betaproteobacteria > Herbaspirillum)
Derived from the reference map by orthology, which does not show that the pathway is active here.
Class: Metabolism > Xenobiotics biodegradation and metabolism

## Reactions
* Trinitrotoluene => 4-Hydroxylamino-2,6-dinitrotoluene. Trinitrotoluene + 2 NADPH + 2 H+ <=> 4-Hydroxylamino-2,6-dinitrotoluene + 2 NADP+ + H2O (R08014, EC 1.-.-.-). Catalysed by N-ethylmaleimide reductase: F506_05370.
* Trinitrotoluene => 4-Hydroxylamino-2,6-dinitrotoluene. Trinitrotoluene + 2 NADH + 2 H+ <=> 4-Hydroxylamino-2,6-dinitrotoluene + 2 NAD+ + H2O (R08017, EC 1.-.-.-). Catalysed by N-ethylmaleimide reductase: F506_05370.
* Trinitrotoluene => 2-Hydroxylamino-4,6-dinitrotoluene. Trinitrotoluene + 2 NADH + 2 H+ <=> 2-Hydroxylamino-4,6-dinitrotoluene + 2 NAD+ + H2O (R08042, EC 1.-.-.-). Catalysed by N-ethylmaleimide reductase: F506_05370.
